Oxidative phosphorylation in Phragmitibacter flavus

Class: Energy metabolism. Proteins placed by automatic annotation (unreviewed entries).

Member: cytochrome-c oxidase (EC 7.1.1.9). Genes: ctaD (FEM03_07510, A0A5R8KIC2)
  4 Fe(II)-[cytochrome c] + O2 + 8 H(+)(in) = 4 Fe(III)-[cytochrome c] + 2 H2O + 4 H(+)(out) [RHEA:11436]
